Organism: Papilio machaon. Proteins placed by automatic annotation (unreviewed entries).

Sub-pathway: (S)-dihydroorotate from bicarbonate
Step 2 of 3: aspartate carbamoyltransferase (EC 2.1.3.2); carbamoyl-phosphate synthase (glutamine-hydrolyzing) (EC 6.3.5.5); dihydroorotase (EC 3.5.2.3); carbamoyl-phosphate synthase (ammonia) (EC 6.3.4.16); glutaminase (EC 3.5.1.2). Genes: RR48_09086 (A0A194RC64)
  carbamoyl phosphate + L-aspartate = N-carbamoyl-L-aspartate + phosphate + H(+) [RHEA:20013]
  hydrogencarbonate + L-glutamine + 2 ATP + H2O = carbamoyl phosphate + L-glutamate + 2 ADP + phosphate + 2 H(+) [RHEA:18633]
  (S)-dihydroorotate + H2O = N-carbamoyl-L-aspartate + H(+) [RHEA:24296]
  hydrogencarbonate + NH4(+) + 2 ATP = carbamoyl phosphate + 2 ADP + phosphate + 2 H(+) [RHEA:18029]
  L-glutamine + H2O = L-glutamate + NH4(+) [RHEA:15889]

Sub-pathway: orotate from (S)-dihydroorotate (quinone route)
Step 1 of 1: dihydroorotate dehydrogenase (quinone) (EC 1.3.5.2). Genes: RR48_07438 (A0A194RR17)
  (S)-dihydroorotate + a quinone = orotate + a quinol [RHEA:30187]

Not placed at a step:
Member: dihydropyrimidine dehydrogenase (NADP(+)) (EC 1.3.1.2). Genes: RR48_07903 (A0A194QTJ2)
  5,6-dihydrouracil + NADP(+) = uracil + NADPH + H(+) [RHEA:18093]
Other members. Genes: RR48_03422 (A0A0N0PB06), RR48_13020 (A0A194QXI0)

Pathway: UMP biosynthesis via de novo pathway (pyrimidine metabolism) in Papilio machaon.
